A KEGG organism pathway
Organism: Pelodictyon luteolum (Prokaryotes > Bacteria > Chlorobiota > Pelodictyon)
Genes are placed on KEGG's reference pathway by orthology. The organism may not use every step.

Interactions and regulation (reference wiring, genes placed by orthology)
* Plut_1914 [ptsI] activates Plut_0167 [ptsH] by phosphorylation.
* Plut_0167 [ptsH] activates Plut_1787 [fruB] by phosphorylation.

Genes
* Plut_1914: phosphoenolpyruvate--protein phosphotransferase [K08483; EC 2.7.3.9]
* Plut_0167: HPrNtr [K02784]
* Plut_1787: PTS system IIA component, Fru family [K02768; EC 2.7.1.202]

The pathway described above: Phosphotransferase system (PTS) - Pelodictyon luteolum
KEGG pathway plt02060
Class: Environmental Information Processing > Membrane transport
